Organism: Pollutimonas bauzanensis. Proteins placed by automatic annotation (unreviewed entries).

Sub-pathway: UDP-alpha-D-glucuronate from UDP-alpha-D-glucose
Step 1 of 1: UDP-glucose 6-dehydrogenase (EC 1.1.1.22). Genes: SAMN04488135_11131 (A0A1M5YXA6), SAMN04488135_118108 (A0A1M5ZTT7), SAMN04488135_1229 (A0A1M6AF55)
  UDP-alpha-D-glucose + 2 NAD(+) + H2O = UDP-alpha-D-glucuronate + 2 NADH + 3 H(+) [RHEA:23596]

Pathway: UDP-alpha-D-glucuronate biosynthesis (nucleotide-sugar biosynthesis) in Pollutimonas bauzanensis.
